EMBL GEMs Mycobacterium obuense DSM 44075: Pentose and glucuronate interconversions
Organism: Mycobacterium obuense DSM 44075
3 reactions and 3 genes.
The model file names no subsystems; reactions are grouped by the subsystem or pathway that their identifiers have in BiGG, VMH, KEGG or MetaCyc, so a group may be only a fragment of its pathway.

- H+ [extracellular space] + Ribitol [extracellular space] → H+ [cytosol] + Ribitol [cytosol]. Ribitol transport in via proton symporter, no gene assigned.
- NAD+ + Ribitol ⇌ H+ + NADH + D-Ribulose in the cytosol. Ribitol dehydrogenase (EC 1.1.1.56), encoded by WP_048422366.1 or WP_048424201.1.
- ATP + D-Ribulose → ADP + H+ + D-Ribulose 5-phosphate in the cytosol. RBK Dr (EC 2.7.1.16, 2.7.1.47), encoded by WP_082164146.1.

Genes: WP_082164146.1, WP_048422366.1, WP_048424201.1